pseudouridine degradation

Organism: Kalanchoe laxiflora
Source: KlaxifloraCyc enzyme list, placed on PMN pathways by enzyme name (computationally predicted pathway/genome database)

Reactions in order:
1. pseudouridine + ATP => H+ + pseudouridine 5'-phosphate + ADP (EC 2.7.1.83; PSEUDOURIDINE-KINASE-RXN)
   enzyme: pseudouridine kinase, encoded by Kalax.0060s0004, Kalax.1041s0007
2. H2O + pseudouridine 5'-phosphate => D-ribofuranose 5-phosphate + uracil (EC 4.2.1.70; RXN0-5398)
   enzyme: pseudouridine-5'-phosphate glycosidase, encoded by Kalax.0026s0075, Kalax.0182s0063

Genes (4): Kalax.0060s0004, Kalax.1041s0007, Kalax.0026s0075, Kalax.0182s0063

Identifier: PWY-6019
Pathway class: Purine Nucleotide Degradation
Evidence in the reference record: computational

Summary (from the reference record of this pathway):
A bewildering number of post-transcriptional modifications are introduced into cellular RNAs by different enzymes [PMID 12581659]. The most abundant post-transcriptional nucleobase modification in cellular RNAs is the isomerization of uridine to pseudouridine, which is carried out by the enzyme pseudouridine synthase in a reaction that does not require any cofactors. In pseudouridine uracil is bound to the to ribose through C5 rather than through N1 as is the case for uridine. The synthase severs the normal glycosidic C-N bond of uridine, flips the uracil moiety along its N3-C6 axis, and forms a glycosidic C-C bond with C5. Pseudouridine is one of few molecules that have a glycosidic C-C bond.

Pseudouridine synthases belong to four different families, which are represented in Escherichia coli by the truA, truB, rluA and rsuA. The only sequence element that is absolutely conserved among the four families of enzymes is a catalytic aspartic acid [PMID 9425056, 11720289, 10428788].

Pseudouridylation is found in organisms from all kingdoms. Mammalian rRNA contains about 100 pseudouridines per ribosome, and tRNAs contain an average of 3 - 4 pseudouridines. While many eukaryotes possess the ability to degrade pseudouridine, mammals appear to have lost this ability, and pseudouridine is excreted in their urine.

Pseudouridine has been shown to serve as a source of uracil for a strain of Escherichia coli that is deficient in pyrimidine synthesis [PMID 4882030]. It was shown that pseudouridine was first phosphorylated by a kinase to pseudouridine 5'-phosphate [PMID 4334133], followed by hydrolysis to D-ribose 5-phosphate and uracil [PMID 4912525]. The genes encoding these two enzymes have been discovered in Escherichia coli UTI89, a uropathogenic strain [PMID 18591240]. The genes were cloned, and the enzymes were purified and characterized, conforming the proposed function.

Similar genes were found in the genomes of many bacteria and almost all eukaryotes [PMID 18591240].
